Organism: Malus domestica
Source: MapMan bin assignment (PLAZA 5.0)

Genes assigned to this bin (2):
- MD00G1068500
- MD06G1023500

MapMan bin: Photosynthesis > calvin cycle > phosphoribulokinase
Identifier: 1.2.11
Parent bin: Photosynthesis > calvin cycle
